Pathway: Lysine biosynthesis - Aquirhabdus parva
KEGG pathway mbah00300
Organism: Aquirhabdus parva (Prokaryotes > Bacteria > other Gammaproteobacteria > Aquirhabdus)
Projected from a reference pathway through KEGG orthologs, so not all of it need apply to this organism.
Class: Metabolism > Amino acid metabolism

Lysine biosynthesis, succinyl-DAP pathway, aspartate => lysine (module M00016, complete in this genome):
1) L-Aspartate => 4-Phospho-L-aspartate. ATP + L-Aspartate <=> ADP + 4-Phospho-L-aspartate (R00480, EC 2.7.2.4). Catalysed by aspartate kinase: HYN46_08440.
2) 4-Phospho-L-aspartate => L-Aspartate 4-semialdehyde. L-Aspartate 4-semialdehyde + Orthophosphate + NADP+ <=> 4-Phospho-L-aspartate + NADPH + H+ (R02291, EC 1.2.1.11). Catalysed by aspartate-semialdehyde dehydrogenase: asd (HYN46_10580).
3) L-Aspartate 4-semialdehyde => (2S,4S)-4-Hydroxy-2,3,4,5-tetrahydrodipicolinate. L-Aspartate 4-semialdehyde + Pyruvate <=> (2S,4S)-4-Hydroxy-2,3,4,5-tetrahydrodipicolinate + H2O (R10147, EC 4.3.3.7). Catalysed by 4-hydroxy-tetrahydrodipicolinate synthase: dapA (HYN46_02860), HYN46_11490.
4) (2S,4S)-4-Hydroxy-2,3,4,5-tetrahydrodipicolinate => 2,3,4,5-Tetrahydrodipicolinate. 2,3,4,5-Tetrahydrodipicolinate + NAD+ + H2O <=> (2S,4S)-4-Hydroxy-2,3,4,5-tetrahydrodipicolinate + NADH + H+ (R04198, EC 1.17.1.8). Catalysed by 4-hydroxy-tetrahydrodipicolinate reductase: HYN46_13095. Alternatively: 2,3,4,5-Tetrahydrodipicolinate + NADP+ + H2O <=> (2S,4S)-4-Hydroxy-2,3,4,5-tetrahydrodipicolinate + NADPH + H+ (R04199, EC 1.17.1.8). Catalysed by 4-hydroxy-tetrahydrodipicolinate reductase: HYN46_13095.
5) 2,3,4,5-Tetrahydrodipicolinate => N-Succinyl-2-L-amino-6-oxoheptanedioate. Succinyl-CoA + 2,3,4,5-Tetrahydrodipicolinate + H2O <=> CoA + N-Succinyl-2-L-amino-6-oxoheptanedioate (R04365, EC 2.3.1.117). Catalysed by 2,3,4,5-tetrahydropyridine-2,6-dicarboxylate N-succinyltransferase: dapD (HYN46_07075).
6) N-Succinyl-2-L-amino-6-oxoheptanedioate <=> N-Succinyl-LL-2,6-diaminoheptanedioate. N-Succinyl-LL-2,6-diaminoheptanedioate + 2-Oxoglutarate <=> N-Succinyl-2-L-amino-6-oxoheptanedioate + L-Glutamate (R04475, EC 2.6.1.17). Catalysed by acetylornithine/N-succinyldiaminopimelate aminotransferase: HYN46_04685; N-succinyldiaminopimelate aminotransferase: dapC (HYN46_08985).
7) N-Succinyl-LL-2,6-diaminoheptanedioate => LL-2,6-Diaminoheptanedioate. N-Succinyl-LL-2,6-diaminoheptanedioate + H2O <=> Succinate + LL-2,6-Diaminoheptanedioate (R02734, EC 3.5.1.18). Catalysed by succinyl-diaminopimelate desuccinylase: HYN46_11155.
8) LL-2,6-Diaminoheptanedioate <=> meso-2,6-Diaminoheptanedioate (R02735, EC 5.1.1.7). Catalysed by diaminopimelate epimerase: HYN46_09425.
9) meso-2,6-Diaminoheptanedioate => L-Lysine. meso-2,6-Diaminoheptanedioate <=> L-Lysine + CO2 (R00451, EC 4.1.1.20). Catalysed by diaminopimelate decarboxylase: lysA (HYN46_09430).

Further reactions:
- meso-2,6-Diaminoheptanedioate => UDP-N-acetylmuramoyl-L-alanyl-gamma-D-glutamyl-meso-2,6-diaminopimelate. ATP + UDP-N-acetylmuramoyl-L-alanyl-D-glutamate + meso-2,6-Diaminoheptanedioate <=> ADP + Orthophosphate + UDP-N-acetylmuramoyl-L-alanyl-gamma-D-glutamyl-meso-2,6-diaminopimelate (R02788, EC 6.3.2.13). Catalysed by UDP-N-acetylmuramoyl-L-alanyl-D-glutamate--2,6-diaminopimelate ligase: HYN46_15865.
- UDP-N-acetylmuramoyl-L-alanyl-gamma-D-glutamyl-meso-2,6-diaminopimelate => UDP-N-acetylmuramoyl-L-alanyl-D-glutamyl-6-carboxy-L-lysyl-D-alanyl-D-alanine. ATP + UDP-N-acetylmuramoyl-L-alanyl-gamma-D-glutamyl-meso-2,6-diaminopimelate + D-Alanyl-D-alanine <=> ADP + Orthophosphate + UDP-N-acetylmuramoyl-L-alanyl-D-glutamyl-6-carboxy-L-lysyl-D-alanyl-D-alanine (R04617, EC 6.3.2.10). Catalysed by UDP-N-acetylmuramoyl-tripeptide--D-alanyl-D-alanine ligase: murF (HYN46_15870).
- L-Homoserine <=> L-Aspartate 4-semialdehyde. L-Homoserine + NAD+ <=> L-Aspartate 4-semialdehyde + NADH + H+ (R01773, EC 1.1.1.3). Catalysed by homoserine dehydrogenase: HYN46_01390.
- L-Homoserine <=> L-Aspartate 4-semialdehyde. L-Homoserine + NADP+ <=> L-Aspartate 4-semialdehyde + NADPH + H+ (R01775, EC 1.1.1.3). Catalysed by homoserine dehydrogenase: HYN46_01390.

Modules complete in this genome:
- Lysine biosynthesis, succinyl-DAP pathway, aspartate => lysine (M00016)
